NADH dehydrogenase in Sodalis glossinidius morsitans

Genome GCF_000010085.1 (Gammaproteobacteria); 14 of 15 orthologous groups present.

- NuoB, NADH:ubiquinone oxidoreductase 20 kD subunit (chain B) or related Fe-S oxidoreductase (COG0377; EC 7.1.1.2): SGP1_RS14540 (WP_011411428.1, 224 aa)
- NuoD, NADH:ubiquinone oxidoreductase 49 kD subunit (chain D) (COG0649; EC 7.1.1.2): SGP1_RS14535 (WP_173340364.1, 603 aa)
- NuoK, NADH:ubiquinone oxidoreductase subunit 11 or 4L (chain K) (COG0713; EC 7.1.1.2): SGP1_RS14500 (WP_011411412.1, 100 aa)
- NuoA, NADH:ubiquinone oxidoreductase subunit 3 (chain A) (COG0838; EC 7.1.1.2): SGP1_RS14545 (WP_011411429.1, 145 aa)
- NuoJ, NADH:ubiquinone oxidoreductase subunit 6 (chain J) (COG0839; EC 7.1.1.2): SGP1_RS14505 (WP_011411413.1, 187 aa)
- NuoC, NADH:ubiquinone oxidoreductase 27 kD subunit (chain C) (COG0852; EC 7.1.1.2): SGP1_RS14535 (WP_173340364.1, 603 aa)
- NuoH, NADH:ubiquinone oxidoreductase subunit 1 (chain H) (COG1005; EC 7.1.1.2): SGP1_RS14515 (WP_011411415.1, 325 aa)
- NuoN, NADH:ubiquinone oxidoreductase subunit 2 (chain N) (COG1007; EC 7.1.1.2): SGP1_RS14485 (WP_011411409.1, 485 aa)
- NuoM, NADH:ubiquinone oxidoreductase subunit 4 (chain M) (COG1008; EC 7.1.1.2): SGP1_RS14490 (WP_011411410.1, 510 aa)
- NuoL, Membrane H+-translocase/NADH:ubiquinone oxidoreductase subunit 5 (chain L)/Multisubunit Na+/H+ antiporter, MnhA subunit (COG1009; EC 7.1.1.2): SGP1_RS14495 (WP_011411411.1, 614 aa)
- NuoG, NADH dehydrogenase/NADH:ubiquinone oxidoreductase 75 kD subunit (chain G) (COG1034; EC 7.1.1.2): SGP1_RS14520 (WP_173340363.1, 912 aa)
- NuoI, Formate hydrogenlyase subunit 6/NADH:ubiquinone oxidoreductase 23 kD subunit (chain I) (COG1143; EC 7.1.1.2): SGP1_RS14510 (WP_011411414.1, 180 aa), SGP1_RS16190 (WP_011411606.1, 86 aa)
- NuoF, NADH:ubiquinone oxidoreductase, NADH-binding 51 kD subunit (chain F) (COG1894; EC 7.1.1.2): SGP1_RS14525 (WP_011411417.1, 451 aa)
- NuoE, NADH:ubiquinone oxidoreductase 24 kD subunit (chain E) (COG1905; EC 7.1.1.2): SGP1_RS14530 (WP_011411418.1, 177 aa)
Not found in this genome: NDUFA12 (COG3761)
